Organism: Homo sapiens
Evidence: text mining, prediction, high-throughput screens or automatic expansion of pathway diagrams; not curated as such by hand

Text-mined or predicted regulation:
- Transcription factors without a cited paper, each regulates transcription of [this gene product]: ETS1 [HOCOMOCO, PAZAR, DoRothEA confidence C]; GABPA [ENCODE-proximal]; HNF4A, STAT1 [PAZAR, DoRothEA confidence D]; ZBTB11 [ReMap, DoRothEA confidence D]

Target: COMMD2
Identifier: Q86X83
Protein name: COMM domain-containing protein 2